Ethylene Glycol Degradation (PW355590)

Organism: Capnocytophaga sputigena ATCC 33612
Category: Metabolic
Propagated by homology from PW002093

Description
Ethylene glycol, or 1,2-ethanediol, is used to produce substances such as plastics, solvents, surfactants, explosives and cosmetics. Many of these are discarded into waste treatment and landfills. Both aerobic and anaerobic microorganisms can degrade ethylene glycol. While ethylene glycol cannot be used as a carbon source by wild-type E.coli, it can be utilized by isolated mutant strains. These strains contain two regulatory mutations: a mutation that increases propanediol oxidoreductase levels which functions to metabolize propanediol, and increased activity of Glycolaldehyde dehydrogenase to produce glycolate from glycolaldehyde.

Compounds and other labels in the diagram
Ethylene glycol; Glycolaldehyde; Glycolic acid; Hydrogen Ion; NAD; NADH; Protein; Water